A KEGG organism pathway
Organism: Corvus brachyrhynchos (American crow) (Eukaryotes > Animals > Birds > Passeriformes)
Genes are placed on KEGG's reference pathway by orthology. The organism may not use every step.

Reaction sequence 1:
Step 1: Propanoyl-CoA => (S)-Methylmalonyl-CoA. ATP + Propanoyl-CoA + HCO3- <=> ADP + Orthophosphate + (S)-Methylmalonyl-CoA (R01859, EC 6.4.1.3). Catalysed by propionyl-CoA carboxylase alpha subunit: PCCA (103615887); propionyl-CoA carboxylase beta subunit: PCCB (103612391).
Step 2: (S)-Methylmalonyl-CoA <=> (R)-Methylmalonyl-CoA. (R)-Methylmalonyl-CoA <=> (S)-Methylmalonyl-CoA (R02765, EC 5.1.99.1). Catalysed by methylmalonyl-CoA/ethylmalonyl-CoA epimerase: MCEE (103619374).
Step 3: (R)-Methylmalonyl-CoA <=> Succinyl-CoA (R00833, EC 5.4.99.2). Catalysed by methylmalonyl-CoA mutase: MMUT (103622826).

Reaction sequence 2 (genes listed for only part of it):
Step 1: Propanoyl-CoA <=> Propenoyl-CoA. Electron-transferring flavoprotein + Propanoyl-CoA <=> Reduced electron-transferring flavoprotein + Propenoyl-CoA (R04432, EC 1.3.8.1). Catalysed by butyryl-CoA dehydrogenase: ACADS (103614217). Alternatively: Propanoyl-CoA + Oxygen <=> Propenoyl-CoA + Hydrogen peroxide (R12356, EC 1.3.3.6). Catalysed by acyl-CoA oxidase: ACOX1 (103621770), ACOX3 (103625616).
Step 2: Propenoyl-CoA <=> 3-Hydroxypropionyl-CoA. 3-Hydroxypropionyl-CoA <=> Propenoyl-CoA + H2O (R03045, EC 4.2.1.17). Catalysed by enoyl-CoA hydratase: ECHS1 (103615266); enoyl-CoA hydratase / 3-hydroxyacyl-CoA dehydrogenase / 3,2-trans-enoyl-CoA isomerase: EHHADH (103612410); enoyl-CoA hydratase / long-chain 3-hydroxyacyl-CoA dehydrogenase: HADHA (103623553).
Step 3: 3-Hydroxypropionyl-CoA => 3-Hydroxypropanoate. 3-Hydroxypropanoate + CoA <=> 3-Hydroxypropionyl-CoA + H2O (R03158, EC 3.1.2.4). Catalysed by 3-hydroxyisobutyryl-CoA hydrolase: HIBCH (103612485).
Step 4: 3-Hydroxypropanoate <=> 3-Oxopropanoate. Reaction R01608. No gene is listed for this step.
Step 5: 3-Oxopropanoate => Acetyl-CoA. 3-Oxopropanoate + CoA + NAD+ <=> Acetyl-CoA + CO2 + NADH + H+ (R00705, EC 1.2.1.18, 1.2.1.27). Catalysed by malonate-semialdehyde dehydrogenase (acetylating) / methylmalonate-semialdehyde dehydrogenase: ALDH6A1 (103620866). Alternatively: 3-Oxopropanoate + CoA + NADP+ <=> Acetyl-CoA + CO2 + NADPH + H+ (R00706, EC 1.2.1.18). Catalysed by malonate-semialdehyde dehydrogenase (acetylating) / methylmalonate-semialdehyde dehydrogenase: ALDH6A1.

Further reactions:
* Propanoyl-CoA <=> Propionyladenylate. Propionyladenylate + CoA <=> AMP + Propanoyl-CoA (R00926, EC 6.2.1.1, 6.2.1.17). Catalysed by acetyl-CoA synthetase: ACSS2 (103616236), ACSS1 (103617478), 103621027; propionyl-CoA synthetase: ACSS3 (103622227).
* Propionyladenylate <=> Propanoate. ATP + Propanoate <=> Diphosphate + Propionyladenylate (R01354, EC 6.2.1.1, 6.2.1.17). Catalysed by acetyl-CoA synthetase: ACSS2, ACSS1, 103621027; propionyl-CoA synthetase: ACSS3.
* Thiamin diphosphate + 2-Oxobutanoate => 2-(alpha-Hydroxypropyl)thiamine diphosphate. 2-Oxobutanoate + Thiamin diphosphate <=> 2-(alpha-Hydroxypropyl)thiamine diphosphate + CO2 (R10996, EC 1.2.4.4). Catalysed by 2-oxoisovalerate dehydrogenase E1 component subunit alpha: BCKDHA (103612508); 2-oxoisovalerate dehydrogenase E1 component subunit beta: BCKDHB (103621415).
* 2-(alpha-Hydroxypropyl)thiamine diphosphate + Enzyme N6-(lipoyl)lysine <=> Enzyme N6-(S-propyldihydrolipoyl)lysine + Thiamin diphosphate (R10997, EC 1.2.4.4). Catalysed by 2-oxoisovalerate dehydrogenase E1 component subunit alpha: BCKDHA; 2-oxoisovalerate dehydrogenase E1 component subunit beta: BCKDHB.
* Enzyme N6-(S-propyldihydrolipoyl)lysine => Enzyme N6-(dihydrolipoyl)lysine + Propanoyl-CoA. Propanoyl-CoA + Enzyme N6-(dihydrolipoyl)lysine <=> CoA + Enzyme N6-(S-propyldihydrolipoyl)lysine (R10998, EC 2.3.1.168). Catalysed by 2-oxoisovalerate dehydrogenase E2 component (dihydrolipoyl transacylase): DBT (103612765).
* Enzyme N6-(dihydrolipoyl)lysine => Enzyme N6-(lipoyl)lysine. Enzyme N6-(dihydrolipoyl)lysine + NAD+ <=> Enzyme N6-(lipoyl)lysine + NADH + H+ (R07618, EC 1.8.1.4). Catalysed by dihydrolipoyl dehydrogenase: DLD (103623470).
* beta-Alanine <=> 3-Oxopropanoate. beta-Alanine + 2-Oxoglutarate <=> 3-Oxopropanoate + L-Glutamate (R00908, EC 2.6.1.19). Catalysed by 4-aminobutyrate aminotransferase / (S)-3-amino-2-methylpropionate transaminase: ABAT (103615346).
* Acetyl-CoA => Malonyl-CoA. ATP + Acetyl-CoA + HCO3- <=> ADP + Orthophosphate + Malonyl-CoA (R00742, EC 6.4.1.2). Catalysed by acetyl-CoA carboxylase / biotin carboxylase 2: ACACB (103616066); acetyl-CoA carboxylase / biotin carboxylase 1: ACACA (103613379).
* Malonyl-CoA => Acetyl-CoA. Malonyl-CoA <=> Acetyl-CoA + CO2 (R00233, EC 4.1.1.9). Catalysed by malonyl-CoA decarboxylase: MLYCD (103620231).
* (S)-Methylmalonyl-CoA => Propanoyl-CoA. (S)-Methylmalonyl-CoA <=> Propanoyl-CoA + CO2 (R00923, EC 4.1.1.-). Catalysed by ethylmalonyl-CoA/methylmalonyl-CoA decarboxylase: ECHDC1 (103619418).
* (S)-Methylmalonate semialdehyde => Propanoyl-CoA. (S)-Methylmalonate semialdehyde + CoA + NAD+ <=> Propanoyl-CoA + CO2 + NADH + H+ (R00935, EC 1.2.1.27). Catalysed by malonate-semialdehyde dehydrogenase (acetylating) / methylmalonate-semialdehyde dehydrogenase: ALDH6A1.
* Succinate <=> Succinyl-CoA. GTP + Succinate + CoA <=> GDP + Orthophosphate + Succinyl-CoA (R00432, EC 6.2.1.4). Catalysed by succinyl-CoA synthetase alpha subunit: SUCLG1 (103625656); succinyl-CoA synthetase beta subunit: SUCLA2 (103615155), SUCLG2 (103624359).
* 2-Hydroxybutanoic acid <=> 2-Oxobutanoate. 2-Hydroxybutanoic acid + NAD+ <=> 2-Oxobutanoate + NADH + H+ (R01000, EC 1.1.1.27). Catalysed by L-lactate dehydrogenase: LDHB (103623367), 103624920.

Name of this pathway: Propanoate metabolism - Corvus brachyrhynchos (American crow)
KEGG pathway cbrc00640
Class: Metabolism > Carbohydrate metabolism

Modules complete in this genome:
* Propanoyl-CoA metabolism, propanoyl-CoA => succinyl-CoA (M00741)
